# Solute transport > carrier-mediated transport > ZIP family > metal cation transporter (ZTP)

Organism: Prasinoderma coloniale
Source: MapMan bin assignment (PLAZA 5.0)

Genes assigned to this bin (2):
- PRCOL_00002167
- PRCOL_00005627

Identifier: 24.2.11.4
Parent bin: Solute transport > carrier-mediated transport > ZIP family
